Organism: Mesorhizobium japonicum MAFF 303099, genome GCF_000009625.1 (Alphaproteobacteria); 4 of 9 orthologous groups of one pathway present.

- UbiA, 4-hydroxybenzoate polyprenyltransferase (COG0382; EC 2.5.1.39): MAFF_RS06240 (WP_010910034.1, 477 aa), MAFF_RS30350 (WP_010914852.1, 327 aa), MAFF_RS36520 (WP_244420871.1, 563 aa)
  an all-trans-polyprenyl diphosphate + 4-hydroxybenzoate = a 4-hydroxy-3-(all-trans-polyprenyl)benzoate + diphosphate
- UbiH, 2-polyprenyl-6-methoxyphenol hydroxylase (COG0654; EC 1.14.13.240): MAFF_RS03145 (WP_010909440.1, 404 aa), MAFF_RS04550 (WP_044550507.1, 487 aa), MAFF_RS06795 (WP_010910145.1, 421 aa), MAFF_RS09140 (WP_010910613.1, 521 aa), MAFF_RS09380 (WP_044550697.1, 394 aa), MAFF_RS16150 (WP_010911995.1, 416 aa), MAFF_RS17620 (WP_010912293.1, 419 aa), MAFF_RS22255 (WP_010913225.1, 764 aa), MAFF_RS25200 (WP_010913818.1, 393 aa), MAFF_RS27760 (WP_010914327.1, 379 aa), MAFF_RS29445 (WP_010914671.1, 390 aa), MAFF_RS33180 (WP_010915402.1, 410 aa), MAFF_RS40680 (WP_244420824.1, 71 aa)
  a 2-(all-trans-polyprenyl)phenol + NADPH + O2 + H(+) = a 3-(all-trans-polyprenyl)benzene-1,2-diol + NADP(+) + H2O
- AarF, Probable protein kinase of UbiI (COG0661): MAFF_RS13445 (WP_010911463.1, 524 aa)
- UbiG, 2-polyprenyl-6-hydroxyphenol methylase (COG2227; EC 2.1.1.222): MAFF_RS01575 (WP_010909151.1, 201 aa), MAFF_RS14560 (WP_010911675.1, 249 aa), MAFF_RS25205 (WP_010913819.1, 201 aa), MAFF_RS29955 (WP_010914775.1, 664 aa), MAFF_RS33050 (WP_010915377.1, 209 aa)
  a 3-(all-trans-polyprenyl)benzene-1,2-diol + S-adenosyl-L-methionine = a 2-methoxy-6-(all-trans-polyprenyl)phenol + S-adenosyl-L-homocysteine + H(+)
Not found in this genome: UbiC (COG3161), UbiD (COG0043), UbiX (COG0163), COQ7 (COG2941), COQ4 (COG5031)

Pathway or system: Ubiquinone biosynthesis.
